# Fructose and mannose metabolism - Brucella pinnipedialis B2/94
KEGG pathway bpp00051
Organism: Brucella pinnipedialis B2/94 (Prokaryotes > Bacteria > Alphaproteobacteria > Brucella)
Genes are placed on KEGG's reference pathway by orthology. The organism may not use every step.
Class: Metabolism > Carbohydrate metabolism

## GDP-Man biosynthesis, Fru-6P => GDP-Man (module M01000, complete in this genome)
1) D-Fructose 6-phosphate <=> D-Mannose 6-phosphate. D-Mannose 6-phosphate <=> D-Fructose 6-phosphate (R00772, EC 5.3.1.8). Catalysed by mannose-1-phosphate guanylyltransferase / mannose-6-phosphate isomerase: BPI_II346; mannose-6-phosphate isomerase: manA (BPI_I572).
2) D-Mannose 6-phosphate <=> D-Mannose 1-phosphate (R01818, EC 5.4.2.8). Catalysed by phosphomannomutase: BPI_II347.
3) D-Mannose 1-phosphate => GDP-mannose. GTP + D-Mannose 1-phosphate <=> Diphosphate + GDP-mannose (R00885, EC 2.7.7.13). Catalysed by mannose-1-phosphate guanylyltransferase: BPI_I571; mannose-1-phosphate guanylyltransferase / mannose-6-phosphate isomerase: BPI_II346.

## GDP-L-Fuc biosynthesis, GDP-Man => GDP-L-Fuc (module M01016, complete in this genome)
1) GDP-mannose => GDP-4-dehydro-6-deoxy-D-mannose. GDP-mannose <=> GDP-4-dehydro-6-deoxy-D-mannose + H2O (R00888, EC 4.2.1.47). Catalysed by GDPmannose 4,6-dehydratase: gmd (BPI_I553), BPI_II401.
2) GDP-4-dehydro-6-deoxy-D-mannose => GDP-L-fucose. GDP-L-fucose + NADP+ <=> GDP-4-dehydro-6-deoxy-D-mannose + NADPH + H+ (R05692, EC 1.1.1.271). Catalysed by GDP-L-fucose synthase: BPI_II400.

## Further reactions
  D-Fructose => D-Fructose 6-phosphate. ATP + D-Fructose <=> ADP + D-Fructose 6-phosphate (R00760, EC 2.7.1.4). Catalysed by fructokinase: cscK (BPI_I116).
  D-Fructose 1,6-bisphosphate => D-Fructose 6-phosphate. D-Fructose 1,6-bisphosphate + H2O <=> D-Fructose 6-phosphate + Orthophosphate (R00762, EC 3.1.3.11). Catalysed by fructose-1,6-bisphosphatase I: fbp (BPI_II928); fructose-1,6-bisphosphatase II / sedoheptulose-1,7-bisphosphatase: glpX (BPI_I1325).
  D-Fructose 1,6-bisphosphate <=> D-Glyceraldehyde 3-phosphate. D-Fructose 1,6-bisphosphate <=> Glycerone phosphate + D-Glyceraldehyde 3-phosphate (R01068, EC 4.1.2.13). Catalysed by fructose-bisphosphate aldolase, class II: fbaA (BPI_II927).
  D-Glyceraldehyde 3-phosphate <=> Glycerone phosphate (R01015, EC 5.3.1.1). Catalysed by triosephosphate isomerase (TIM): tpiA-1 (BPI_I1185).
  D-Fructose 1-phosphate <=> Glycerone phosphate + D-Glyceraldehyde (R02568, EC 4.1.2.13). Catalysed by fructose-bisphosphate aldolase, class II: fbaA.
  D-Mannose => D-Mannose 6-phosphate. Protein N(pi)-phospho-L-histidine + D-Mannose <=> Protein histidine + D-Mannose 6-phosphate (R02630, EC 2.7.1.191). Catalysed by mannose PTS system EIIA component: BPI_I2152.
  alpha-D-Glucose <=> D-Fructose (R00878, EC 5.3.1.5). Catalysed by xylose isomerase: xylA (BPI_I580).
  L-Fuculose 1-phosphate => (S)-Lactaldehyde + Glycerone phosphate. L-Fuculose 1-phosphate <=> Glycerone phosphate + (S)-Lactaldehyde (R02262, EC 4.1.2.17). Catalysed by L-fuculose-phosphate aldolase: BPI_II1166.
  L-Fuconate => 2-Dehydro-3-deoxy-L-fuconate. L-Fuconate <=> 2-Dehydro-3-deoxy-L-fuconate + H2O (R03688, EC 4.2.1.68). Catalysed by L-fuconate dehydratase: BPI_I246.
  2-Dehydro-3-deoxy-L-fuconate => 2,4-Diketo-3-deoxy-L-fuconate. 2-Dehydro-3-deoxy-L-fuconate + NAD+ <=> 2,4-Diketo-3-deoxy-L-fuconate + NADH + H+ (R10690, EC 1.1.1.434). Catalysed by 2-dehydro-3-deoxy-L-fuconate 4-dehydrogenase: BPI_I244.
  D-Mannitol 1-phosphate <=> Mannitol. D-Mannitol 1-phosphate + H2O <=> Mannitol + Orthophosphate (R02167, EC 3.1.3.22). Catalysed by mannitol-1-/sugar-/sorbitol-6-phosphatase: BPI_I897.

## Modules complete in this genome
  GDP-L-Fuc biosynthesis, GDP-Man => GDP-L-Fuc (M01016)
  GDP-Man biosynthesis, Fru-6P => GDP-Man (M01000)
